Carbohydrate metabolism > starch metabolism > degradation > hydrolysis and phosphorolysis > starch-debranching activities
Triticum aestivum, MapMan bin assignment (PLAZA 5.0)

Identifier: 3.2.3.3.2
Parent bin: Carbohydrate metabolism > starch metabolism > degradation > hydrolysis and phosphorolysis
Child terms with annotated genes: Carbohydrate metabolism > starch metabolism > degradation > hydrolysis and phosphorolysis > starch-debranching activities > isoamylase (ISA3) (3); Carbohydrate metabolism > starch metabolism > degradation > hydrolysis and phosphorolysis > starch-debranching activities > pullulanase (PU1) (3)

Carbohydrate metabolism > starch metabolism > degradation > hydrolysis and phosphorolysis > starch-debranching activities > isoamylase (ISA3) (3):
LOC100873127, LOC123104041, LOC123112270

Carbohydrate metabolism > starch metabolism > degradation > hydrolysis and phosphorolysis > starch-debranching activities > pullulanase (PU1) (3):
LOC123159322, LOC123166016, LOC542875
